Organism: Cucumis sativus L.
Source: MapMan bin assignment (PLAZA 5.0)

Genes assigned to this bin (4):
CsaV3_7G033960, CsaV3_5G013590, CsaV3_7G021690, CsaV3_1G044910

MapMan bin: Multi-process regulation > phosphatidylinositol and inositol phosphate system > biosynthesis > phosphatidylinositol kinase activities > phosphatidylinositol 3-phosphate 5-kinase (FAB1)
Identifier: 27.5.1.4.4
Parent bin: Multi-process regulation > phosphatidylinositol and inositol phosphate system > biosynthesis > phosphatidylinositol kinase activities
